A KEGG organism pathway
Organism: Saimiri boliviensis boliviensis (Bolivian squirrel monkey) (Eukaryotes > Animals > Mammals > Primates)
Projected from a reference pathway through KEGG orthologs, so not all of it need apply to this organism.

## Interactions and regulation (reference wiring, genes placed by orthology)
  Key: -> activation, -| inhibition, => induced expression, =| repressed expression, --- binding, -+- dissociation, ..> indirect effect, -/- lost interaction, ... state change.
  AGTR1 group (AGTR1, EDNRA, EDNRB, ADRA1A, ADRA1B, ADRA1D, ADRA2A, ADRA2B) -> GNAQ/GNA11; GNA12/GNA13
  AGTR1 group -> TRPC6 (indirect effect)
  GNAQ/GNA11 -> PLCB3 group (PLCB3, PLCB4, PLCB1, PLCB2)
  PLCB3 group -> D-myo-Inositol 1,4,5-trisphosphate
  D-myo-Inositol 1,4,5-trisphosphate -> ITPR1/ITPR2/ITPR3
  GNA12/GNA13 -> RHOA/RHOC/104650592 [RHOA] (indirect effect)
  RHOA/RHOC/104650592 [RHOA] -> ROCK1/ROCK2/101028677 [ROCK1]
  ROCK1/ROCK2/101028677 [ROCK1] -| PPP1CB group (PPP1CB, PPP1CA, PPP1CC, PPP1R12A, 101030626 [PPP1C]) (phosphorylation)
  PPP1CB group -| MYL9/101040386 [MYL9] (phosphorylation)
  PPP3CB group (PPP3CB, PPP3CA, PPP3CC, PPP3R2, PPP3R1) -> NFATC2/NFATC3/NFATC4 (dephosphorylation)
  NFATC2/NFATC3/NFATC4 --- MEF2A group (MEF2A, MEF2C, MEF2D, 101037788 [MEF2B]); the complex of GATA4 + SRF
  NFATC2/NFATC3/NFATC4 => MYH7/MYH6; NPPB; TRPC6
  Calcium cation -> CALM3 group (CALM3, CALML4, CALML3, CALML5, CALML6, CALM2, CALM1, 101031785 [CALM])
  CALM3 group -> MYLK group (MYLK, MYLK2, MYLK4, MYLK3)
  MYLK group -> MYL9/101040386 [MYL9] (phosphorylation)
  NPPA -> NPR1
  NPR1 -> 3',5'-Cyclic GMP
  3',5'-Cyclic GMP -> PRKG1/PRKG2; CNGA1/101047135 [CNGB1]; PDE2A
  3',5'-Cyclic GMP -| PDE3A/PDE3B
  PRKG1/PRKG2 -> SLC8A1/SLC8A3; ATP1A2 group (ATP1A2, ATP1A1, ATP1A3, ATP1B3, ATP1B2, ATP1B1, ATP1B4, FXYD2, 101035314 [ATP1A], 101053553 [ATP1B]); ATP2B3 group (ATP2B3, ATP2B2, ATP2B4, ATP2B1)
  PRKG1/PRKG2 -> PRKCE (indirect effect)
  PRKG1/PRKG2 -> KCNMA1 group (KCNMA1, KCNU1, KCNMB1, KCNMB2, KCNMB4, 101033580 [KCNMB3]); RGS2; GTF2I; MRVI1; PLN; CREB1 group (CREB1, ATF2, ATF4, CREB3L3, CREB3L4, CREB3L2, CREB3L1, CREB3, CREB5, ATF6B); BAD; VASP; RAF1; PPP1CB group (phosphorylation)
  PRKG1/PRKG2 -| TRPC6; CACNA1C group (CACNA1C, CACNA1D, CACNA1F, CACNA1S); PLCB3 group (phosphorylation)
  RGS2 -| GNAQ/GNA11 (indirect effect)
  KCNMA1 group -| CACNA1C group
  MRVI1 -| ITPR1/ITPR2/ITPR3
  PLN --- ATP2A3/ATP2A1/ATP2A2
  PRKCE -> KCNJ8
  RAF1 -> MAP2K1/MAP2K2 (phosphorylation)
  MAP2K1/MAP2K2 -> MAPK3/MAPK1 (phosphorylation)
  NPPB -> NPR1
  NPPC -> NPR2
  NPR2 -> 3',5'-Cyclic GMP
  ADCY1 group (ADCY1, ADCY2, ADCY3, ADCY4, ADCY5, ADCY6, ADCY7, ADCY8, ADCY9) -> 3',5'-Cyclic AMP
  Hydrogen peroxide -> PRKCE (indirect effect)
  PRKCE -| VDAC1 group (VDAC1, VDAC2, VDAC3, SLC25A31, SLC25A6, SLC25A4, PPIF, 104649961 [VDAC1], 101030497 [SLC25A4S], 101036833 [SLC25A4S], 101037746 [SLC25A4S], 101048239 [SLC25A4S])
  INS -> INSR
  INSR -> IRS1/IRS2/IRS4
  IRS1/IRS2/IRS4 -> PIK3CG/PIK3R5/PIK3R6
  PIK3CG/PIK3R5/PIK3R6 -> AKT1/AKT2/AKT3
  AKT1/AKT2/AKT3 -> NOS3 (phosphorylation)
  NOS3 -> Nitric oxide
  Nitric oxide -> GUCY1A3 group (GUCY1A3, GUCY1A2, GUCY1B3, 101027848 [GUCY1B])
  GUCY1A3 group -> 3',5'-Cyclic GMP
  KNG1 -> BDKRB2
  BDKRB2 -> GNAI3/GNAI2/GNAI1
  GNAI3/GNAI2/GNAI1 -> PIK3CG/PIK3R5/PIK3R6
  Adenosine -> ADORA1
  ADORA1 -> GNAI3/GNAI2/GNAI1
  OPRD1 -> GNAI3/GNAI2/GNAI1
  ADRB2/ADRB3 -> GNAI3/GNAI2/GNAI1
  GNAI3/GNAI2/GNAI1 -> NOS3

## Genes
  MYLK (101029220): myosin light chain kinase, smooth muscle isoform X1 [K00907; EC 2.7.11.18]
  MYLK2 (101038668): myosin light chain kinase 2, skeletal/cardiac muscle [K00907; EC 2.7.11.18]
  MYLK4 (101049056): myosin light chain kinase family member 4 isoform X2 [K00907; EC 2.7.11.18]
  MYLK3 (101050910): myosin light chain kinase 3 isoform X1 [K00907; EC 2.7.11.18]
  FXYD2 (104650672): sodium/potassium-transporting ATPase subunit gamma isoform X1 [K01538]
  101035314: sodium/potassium-transporting ATPase subunit alpha-4 [K01539; EC 7.2.2.13]
  ATP1A2 (101035941): sodium/potassium-transporting ATPase subunit alpha-2 [K01539; EC 7.2.2.13]
  ATP1A1 (101041249): sodium/potassium-transporting ATPase subunit alpha-1 [K01539; EC 7.2.2.13]
  ATP1A3 (101044048): sodium/potassium-transporting ATPase subunit alpha-3 [K01539; EC 7.2.2.13]
  ATP1B3 (101028686): sodium/potassium-transporting ATPase subunit beta-3 [K01540]
  ATP1B2 (101044391): sodium/potassium-transporting ATPase subunit beta-2 [K01540]
  ATP1B1 (101053320): sodium/potassium-transporting ATPase subunit beta-1 [K01540]
  101053553: LOW QUALITY PROTEIN: sodium/potassium-transporting ATPase subunit beta-3-like [K01540]
  ATP1B4 (101053863): protein ATP1B4 isoform X2 [K01540]
  BAD (101049631): bcl2-associated agonist of cell death [K02158]
  CALM3 (101029957): calmodulin [K02183]
  101031785: calmodulin-alpha-like [K02183]
  CALML4 (101036413): LOW QUALITY PROTEIN: calmodulin-like protein 4 [K02183]
  CALML3 (101039332): calmodulin-like protein 3 [K02183]
  CALML5 (101039863): calmodulin-like protein 5 [K02183]
  CALML6 (101041174): calmodulin-like protein 6 isoform X2 [K02183]
  CALM2 (101047982): calmodulin [K02183]
  CALM1 (101049022): LOW QUALITY PROTEIN: calmodulin [K02183]
  GTF2I (101054087): general transcription factor II-I isoform X1 [K03121]
  KNG1 (101030410): kininogen-1 isoform X1 [K03898]
  BDKRB2 (101043867): B2 bradykinin receptor [K03916]
  ADRA1A (101030040): alpha-1A adrenergic receptor isoform X2 [K04135]
  ADRA1B (101040811): alpha-1B adrenergic receptor [K04136]
  ADRA1D (101050070): alpha-1D adrenergic receptor [K04137]
  ADRA2A (101039216): adrenergic receptor alpha-2A [K04138]
  ADRA2B (101054037): adrenergic receptor alpha-2B [K04139]
  ADRB2 (101034868): beta-2 adrenergic receptor isoform X1 [K04142]
  ADRB3 (101029188): LOW QUALITY PROTEIN: beta-3 adrenergic receptor [K04143]
  AGTR1 (101037991): type-1 angiotensin II receptor [K04166]
  EDNRA (101032195): endothelin-1 receptor [K04197]
  EDNRB (101052365): endothelin B receptor [K04198]
  OPRD1 (101042100): delta-type opioid receptor [K04213]
  ADORA1 (101029943): adenosine receptor A1 [K04265]
  GNA12 (101042405): guanine nucleotide-binding protein subunit alpha-12 [K04346]
  PPP3CB (101032266): serine/threonine-protein phosphatase 2B catalytic subunit beta isoform isoform X1 [K04348; EC 3.1.3.16]
  PPP3CA (101035788): serine/threonine-protein phosphatase 2B catalytic subunit alpha isoform isoform X1 [K04348; EC 3.1.3.16]
  PPP3CC (101045514): serine/threonine-protein phosphatase 2B catalytic subunit gamma isoform isoform X4 [K04348; EC 3.1.3.16]
  RAF1 (101054052): RAF proto-oncogene serine/threonine-protein kinase isoform X2 [K04366; EC 2.7.11.1]
  MAP2K1 (101040361): dual specificity mitogen-activated protein kinase kinase 1 [K04368; EC 2.7.12.2]
  MAP2K2 (101036151): dual specificity mitogen-activated protein kinase kinase 2 [K04369; EC 2.7.12.2]
  MAPK3 (101038546): mitogen-activated protein kinase 3 [K04371; EC 2.7.11.24]
  MAPK1 (101043202): mitogen-activated protein kinase 1 [K04371; EC 2.7.11.24]
  ATF4 (101034435): cyclic AMP-dependent transcription factor ATF-4 [K04374]
  SRF (101031422): serum response factor [K04378]
  ATF2 (101035834): cyclic AMP-dependent transcription factor ATF-2 isoform X1 [K04450]
  MEF2C (101029713): myocyte-specific enhancer factor 2C isoform X1 [K04454]
  AKT1 (101034861): RAC-alpha serine/threonine-protein kinase [K04456; EC 2.7.11.1]
  AKT2 (101040766): RAC-beta serine/threonine-protein kinase isoform X1 [K04456; EC 2.7.11.1]
  AKT3 (101045714): RAC-gamma serine/threonine-protein kinase isoform X1 [K04456; EC 2.7.11.1]
  RHOA (101052068): transforming protein RhoA [K04513]
  104650592: ras-like GTP-binding protein O-RHO [K04513]
  RHOC (104652261): rho-related GTP-binding protein RhoC [K04513]
  101028677: LOW QUALITY PROTEIN: rho-associated protein kinase 1-like [K04514; EC 2.7.11.39]
  ROCK1 (101051787): rho-associated protein kinase 1 isoform X1 [K04514; EC 2.7.11.39]
  INS (101038116): insulin [K04526]
  INSR (101028986): insulin receptor isoform X3 [K04527; EC 2.7.10.1]
  GNAI3 (101032105): guanine nucleotide-binding protein G(k) subunit alpha [K04630]
  GNAI2 (101041681): guanine nucleotide-binding protein G(i) subunit alpha-2 isoform X1 [K04630]
  GNAI1 (101042629): guanine nucleotide-binding protein G(i) subunit alpha-1 [K04630]
  GNAQ (101051855): guanine nucleotide-binding protein G(q) subunit alpha [K04634]
  GNA11 (101032578): guanine nucleotide-binding protein subunit alpha-11 [K04635]
  GNA13 (101034540): guanine nucleotide-binding protein subunit alpha-13 [K04639]
  CACNA1C (101040048): voltage-dependent L-type calcium channel subunit alpha-1C isoform X1 [K04850]
  CACNA1D (101043152): voltage-dependent L-type calcium channel subunit alpha-1D isoform X1 [K04851]
  CACNA1F (101034685): voltage-dependent L-type calcium channel subunit alpha-1F [K04853]
  CACNA1S (101042219): voltage-dependent L-type calcium channel subunit alpha-1S [K04857]
  KCNMA1 (101035009): calcium-activated potassium channel subunit alpha-1 isoform X11 [K04936]
  KCNMB1 (101049507): calcium-activated potassium channel subunit beta-1 [K04937]
  KCNMB2 (101028055): calcium-activated potassium channel subunit beta-2 isoform X2 [K04938]
  101033580: LOW QUALITY PROTEIN: calcium-activated potassium channel subunit beta-3 [K04939]
  KCNMB4 (101046411): calcium-activated potassium channel subunit beta-4 [K04941]
  CNGA1 (101035386): cGMP-gated cation channel alpha-1 [K04948]
  101047135: cyclic nucleotide-gated cation channel beta-1 [K04952]
  ITPR1 (101029556): inositol 1,4,5-trisphosphate receptor type 1 isoform X1 [K04958]
  ITPR2 (101049881): inositol 1,4,5-trisphosphate receptor type 2 [K04959]
  ITPR3 (101048916): inositol 1,4,5-trisphosphate receptor type 3 [K04960]
  TRPC6 (101029846): short transient receptor potential channel 6 [K04969]
  KCNJ8 (101041630): ATP-sensitive inward rectifier potassium channel 8 [K05001]
  KCNU1 (101040619): potassium channel subfamily U member 1 [K05274]
  SLC8A1 (101042047): sodium/calcium exchanger 1 isoform X1 [K05849]
  SLC8A3 (101046902): sodium/calcium exchanger 3 isoform X1 [K05849]
  ATP2B3 (101028696): plasma membrane calcium-transporting ATPase 3 isoform X6 [K05850; EC 7.2.2.10]
  ATP2B2 (101032189): plasma membrane calcium-transporting ATPase 2 isoform X1 [K05850; EC 7.2.2.10]
  ATP2B4 (101033947): plasma membrane calcium-transporting ATPase 4 isoform X2 [K05850; EC 7.2.2.10]
  ATP2B1 (101049275): plasma membrane calcium-transporting ATPase 1 isoform X2 [K05850; EC 7.2.2.10]
  PLN (101053908): cardiac phospholamban [K05852]
  ATP2A3 (101036977): LOW QUALITY PROTEIN: sarcoplasmic/endoplasmic reticulum calcium ATPase 3 [K05853; EC 7.2.2.10]
  ATP2A1 (101049289): sarcoplasmic/endoplasmic reticulum calcium ATPase 1 [K05853; EC 7.2.2.10]
  ATP2A2 (101053869): sarcoplasmic/endoplasmic reticulum calcium ATPase 2 [K05853; EC 7.2.2.10]
  PLCB3 (101029401): 1-phosphatidylinositol 4,5-bisphosphate phosphodiesterase beta-3 [K05858; EC 3.1.4.11]
  PLCB4 (101046851): 1-phosphatidylinositol 4,5-bisphosphate phosphodiesterase beta-4 isoform X3 [K05858; EC 3.1.4.11]
  PLCB1 (101047168): 1-phosphatidylinositol 4,5-bisphosphate phosphodiesterase beta-1 isoform X2 [K05858; EC 3.1.4.11]
  PLCB2 (101052271): 1-phosphatidylinositol 4,5-bisphosphate phosphodiesterase beta-2 isoform X1 [K05858; EC 3.1.4.11]
  VDAC1 (101031406): voltage-dependent anion-selective channel protein 1 [K05862]
  104649961: LOW QUALITY PROTEIN: voltage-dependent anion-selective channel protein 1-like [K05862]
  101030497: LOW QUALITY PROTEIN: ADP/ATP translocase 2-like [K05863]
  SLC25A31 (101034520): ADP/ATP translocase 4 [K05863]
  101036833: ADP/ATP translocase 3 [K05863]
  101037746: LOW QUALITY PROTEIN: ADP/ATP translocase 3-like [K05863]
  SLC25A6 (101039411): ADP/ATP translocase 3 [K05863]
  SLC25A4 (101043018): LOW QUALITY PROTEIN: ADP/ATP translocase 1 [K05863]
  101048239: LOW QUALITY PROTEIN: ADP/ATP translocase 3-like [K05863]
  CREB1 (101034085): cyclic AMP-responsive element-binding protein 1 isoform X1 [K05870]
  PPP3R2 (101039659): calcineurin subunit B type 2 [K06268]
  PPP3R1 (104650539): calcineurin subunit B type 1 [K06268]
  101030626: serine/threonine-protein phosphatase PP1-alpha catalytic subunit [K06269; EC 3.1.3.16]
  PPP1CB (101048398): serine/threonine-protein phosphatase PP1-beta catalytic subunit [K06269; EC 3.1.3.16]
  PPP1CA (101048497): serine/threonine-protein phosphatase PP1-alpha catalytic subunit [K06269; EC 3.1.3.16]
  PPP1CC (101050671): serine/threonine-protein phosphatase PP1-gamma catalytic subunit [K06269; EC 3.1.3.16]
  PPP1R12A (101034840): protein phosphatase 1 regulatory subunit 12A isoform X1 [K06270]
  VASP (101049548): vasodilator-stimulated phosphoprotein isoform X1 [K06274]
  IRS2 (101038649): insulin receptor substrate 2 [K07187]
  PRKG1 (101043597): cGMP-dependent protein kinase 1 isoform X1 [K07376; EC 2.7.11.12]
  ADCY1 (101027981): adenylate cyclase type 1 isoform X1 [K08041; EC 4.6.1.1]
  ADCY2 (101043334): adenylate cyclase type 2 [K08042; EC 4.6.1.1]
  ADCY3 (101040601): adenylate cyclase type 3 [K08043; EC 4.6.1.1]
  ADCY4 (101044688): adenylate cyclase type 4 isoform X2 [K08044; EC 4.6.1.1]
  ADCY5 (101049747): adenylate cyclase type 5 isoform X1 [K08045; EC 4.6.1.1]
  ADCY6 (101037803): adenylate cyclase type 6 isoform X2 [K08046; EC 4.6.1.1]
  ADCY7 (101032672): adenylate cyclase type 7 isoform X1 [K08047; EC 4.6.1.1]
  ADCY8 (101034552): adenylate cyclase type 8 [K08048; EC 4.6.1.1]
  ADCY9 (101052034): adenylate cyclase type 9 isoform X2 [K08049; EC 4.6.1.1]
  CREB5 (101054090): cyclic AMP-responsive element-binding protein 5 isoform X1 [K09047]
  CREB3L3 (101036473): cyclic AMP-responsive element-binding protein 3-like protein 3 isoform X1 [K09048]
  CREB3L4 (101041199): cyclic AMP-responsive element-binding protein 3-like protein 4 isoform X4 [K09048]
  CREB3L2 (101042795): cyclic AMP-responsive element-binding protein 3-like protein 2 isoform X1 [K09048]
  CREB3L1 (101044974): cyclic AMP-responsive element-binding protein 3-like protein 1 [K09048]
  CREB3 (101052885): cyclic AMP-responsive element-binding protein 3 [K09048]
  ATF6B (101047355): LOW QUALITY PROTEIN: cyclic AMP-dependent transcription factor ATF-6 beta [K09049]
  GATA4 (101047242): transcription factor GATA-4 isoform X2 [K09183]
  MEF2A (101041298): myocyte-specific enhancer factor 2A isoform X4 [K09260]
  101037788: myocyte-specific enhancer factor 2B [K09261]
  MEF2D (101030785): myocyte-specific enhancer factor 2D isoform X1 [K09262]
  PPIF (101032370): peptidyl-prolyl cis-trans isomerase F, mitochondrial [K09565; EC 5.2.1.8]
  GUCY1A3 (101040779): guanylate cyclase soluble subunit alpha-3 isoform X1 [K12318; EC 4.6.1.2]
  GUCY1A2 (101040955): guanylate cyclase soluble subunit alpha-2 [K12318; EC 4.6.1.2]
  101027848: guanylate cyclase soluble subunit beta [K12319; EC 4.6.1.2]
  GUCY1B3 (101040246): guanylate cyclase soluble subunit beta-1 isoform X2 [K12319; EC 4.6.1.2]
  NPR1 (101044584): atrial natriuretic peptide receptor 1 isoform X2 [K12323; EC 4.6.1.2]
  NPR2 (101049666): atrial natriuretic peptide receptor 2 isoform X1 [K12324; EC 4.6.1.2]
  NPPA (101042923): natriuretic peptides A [K12334]
  NPPB (101042618): natriuretic peptides B [K12335]
  NPPC (101046238): C-type natriuretic peptide [K12336]
  MRVI1 (101051847): inositol 1,4,5-triphosphate receptor-associated 1 [K12337]
  MYL9 (101037608): myosin regulatory light polypeptide 9 [K12755]
  101040386: myosin regulatory light polypeptide 9-like isoform X1 [K12755]
  NOS3 (101034220): nitric oxide synthase, endothelial isoform X1 [K13242; EC 1.14.13.39]
  PDE3B (101046670): cGMP-inhibited 3',5'-cyclic phosphodiesterase B [K13296; EC 3.1.4.17]
  PDE5A (101036964): cGMP-specific 3',5'-cyclic phosphodiesterase [K13762; EC 3.1.4.35]
  VDAC2 (101038914): voltage-dependent anion-selective channel protein 2 [K15040]
  VDAC3 (101045138): voltage-dependent anion-selective channel protein 3 isoform X2 [K15041]
  IRS1 (101035868): insulin receptor substrate 1 [K16172]
  NFATC2 (101049490): nuclear factor of activated T-cells, cytoplasmic 2 isoform X1 [K17332]
  NFATC3 (101040060): nuclear factor of activated T-cells, cytoplasmic 3 isoform X1 [K17333]
  NFATC4 (101043069): nuclear factor of activated T-cells, cytoplasmic 4 isoform X1 [K17334]
  ROCK2 (101039371): rho-associated protein kinase 2 [K17388; EC 2.7.11.39]
  IRS4 (101035392): insulin receptor substrate 4 [K17446]
  MYH7 (101027633): myosin-7 [K17751]
  MYH6 (101027939): myosin-6 [K17751]
  PRKCE (101053832): protein kinase C epsilon type isoform X1 [K18050; EC 2.7.11.13]
  RGS2 (101052526): regulator of G-protein signaling 2 [K18154]
  PDE2A (101029418): cGMP-dependent 3',5'-cyclic phosphodiesterase [K18283; EC 3.1.4.17]
  PDE3A (101051420): cGMP-inhibited 3',5'-cyclic phosphodiesterase A [K19021; EC 3.1.4.17]
  PRKG2 (101033123): cGMP-dependent protein kinase 2 isoform X1 [K19477; EC 2.7.11.12]
  PIK3CG (101028650): phosphatidylinositol 4,5-bisphosphate 3-kinase catalytic subunit gamma isoform [K21289; EC 2.7.1.153]
  PIK3R5 (101031169): phosphoinositide 3-kinase regulatory subunit 5 isoform X1 [K21290]
  PIK3R6 (101033790): phosphoinositide 3-kinase regulatory subunit 6 [K21290]

Name of this pathway: cGMP-PKG signaling pathway - Saimiri boliviensis boliviensis (Bolivian squirrel monkey)
KEGG pathway sbq04022
Class: Environmental Information Processing > Signal transduction
